Tetrahydrofolate interconversion in Fusarium nygamai

Class: One-carbon metabolism. Proteins placed by automatic annotation (unreviewed entries).

Member: glycine hydroxymethyltransferase (EC 2.1.2.1). Genes: FNYG_11796 (A0A2K0VXX2), FNYG_11331 (A0A2K0VYS5), FNYG_02104 (A0A2K0WQC0)
  (6R)-5,10-methylene-5,6,7,8-tetrahydrofolate + glycine + H2O = (6S)-5,6,7,8-tetrahydrofolate + L-serine [RHEA:15481]
Member: formate--tetrahydrofolate ligase (EC 6.3.4.3). Genes: FNYG_05910 (A0A2K0WET6)
  (6S)-5,6,7,8-tetrahydrofolate + formate + ATP = (6R)-10-formyltetrahydrofolate + ADP + phosphate [RHEA:20221]
Other members. Genes: FNYG_03419 (A0A2K0WLE4), FNYG_00597 (A0A2K0WTC3)
